Bacterial secretion system - Microbacterium elymi
KEGG pathway mely03070
Organism: Microbacterium elymi (Prokaryotes > Bacteria > Actinomycetota > Microbacterium)
The steps and any description are KEGG's general ones. This genome's genes are matched to them by orthology.
Only part of this genome's gene assignments is listed here.
Class: Environmental Information Processing > Membrane transport

[Genes]
  secE (L2X98_00475): preprotein translocase subunit SecE [K03073]
  secF (L2X98_14630): preprotein translocase subunit SecF [K03074]
  secG (L2X98_15910): preprotein translocase subunit SecG [K03075]
  ffh (L2X98_13245): signal recognition particle protein [K03106; EC 3.6.5.4]
  tatA (L2X98_18675): sec-independent protein translocase protein TatA [K03116]
